One subsystem of 2742601.4 (emmamglass/ProbioticsAndWomensHealth), a genome-scale metabolic model of Limosilactobacillus portuensis: 42 reactions.
The model file names no subsystems; reactions are grouped by the subsystem or pathway that their identifiers have in BiGG, VMH, KEGG or MetaCyc, so a group may be only a fragment of its pathway.

1. Cotransport of L-cysteine and H+
   2 H+ [extracellular] + 2 L-Cysteine [extracellular] <=> 2 H+ [cytosol] + 2 L-Cysteine [cytosol]

2. Pantothenate transport via diffusion (extracellular to periplasm)
   PAN [extracellular] <=> PAN [cytosol]

3. Abc-Type Manganese Permease Complex, EC 3.6.3.35, 3.A.1.15.-, 7.2.2.c
   Mn2+ [extracellular] + H2O [extracellular] + ATP [cytosol] <=> Mn2+ [cytosol] + ADP [cytosol] + Phosphate [cytosol] + H+ [cytosol]

4. Vitamin B6 Transport (Plasma Membrane)
   Pyridoxol [extracellular] <=> Pyridoxol [cytosol]

5. Light_rxn_1
   2 NADPH [cytosol] + O2 [cytosol] + 14 H+ [cytosol] => 2 H2O [extracellular] + 2 NADP [cytosol] + 12 H+ [extracellular]

6. Biotin ABC transporter
   BIOT [extracellular] + H2O [extracellular] + ATP [cytosol] => ADP [cytosol] + Phosphate [cytosol] + H+ [cytosol] + BIOT [cytosol]

7. Cotransport of L-leucine and H+
   2 L-Leucine [extracellular] + 2 H+ [extracellular] <=> 2 H+ [cytosol] + 2 L-Leucine [cytosol]

8. nitrite Reductase (Menaquinole-8, periplasm)
   3 Menaquinol 8 [extracellular] + H+ [extracellular] + Nitrite [extracellular] => 3 Menaquinone 8 [cytosol] + 2 H2O [cytosol] + NH3 [cytosol]

9. Trithionate Reductase
   Trithionate [extracellular] + Menaquinol 8 [extracellular] <=> Sulfite [cytosol] + H2S2O3 [cytosol] + Menaquinone 8 [cytosol]

10. Rxnbwi-115367.Ce
   Co2+ [extracellular] + H2O [extracellular] + ATP [cytosol] <=> ADP [cytosol] + Phosphate [cytosol] + H+ [cytosol] + Co2+ [cytosol]

11. Riboflavin permease
   Riboflavin [extracellular] <=> Riboflavin [cytosol]

12. Light_rxn_2
   3 Phosphate [extracellular] + 3 ADP [cytosol] + 14 H+ [extracellular] <=> 3 H2O [cytosol] + 3 ATP [cytosol] + 11 H+ [cytosol]

13. magnesium transport in/out via permease (no H+), EC 1.A.35.-.-
   Mg [extracellular] <=> Mg [cytosol]

14. Nonpolar-Amino-Acid-Transporting Atpase, EC 3.6.3.22
   L-Proline [extracellular] + H2O [extracellular] + ATP [cytosol] => ADP [cytosol] + Phosphate [cytosol] + H+ [cytosol] + L-Proline [cytosol]

15. Cotransport of L-phenylalanine and H+
   2 L-Phenylalanine [extracellular] + 2 H+ [extracellular] <=> 2 L-Phenylalanine [cytosol] + 2 H+ [cytosol]

16. Cotransport of L-histidine and H+
   2 L-Histidine [extracellular] + 2 H+ [extracellular] <=> 2 H+ [cytosol] + 2 L-Histidine [cytosol]

17. L-tyrosine transport via diffusion (extracellular to periplasm)
   L-Tyrosine [extracellular] <=> L-Tyrosine [cytosol]

18. deoxycytidine transport via diffusion (extracellular to periplasm)
   Deoxycytidine [extracellular] <=> Deoxycytidine [cytosol]

19. ribose transport via diffusion (extracellular to periplasm)
   D-Ribose [extracellular] <=> D-Ribose [cytosol]

20. deoxyadenosine transport via diffusion (extracellular to periplasm)
   Deoxyadenosine [extracellular] <=> Deoxyadenosine [cytosol]

21. Chloride/Proton Antiport
   2 Cl- [extracellular] + H+ [extracellular] <=> H+ [cytosol] + 2 Cl- [cytosol]

22. sulfate transport via sodium symport
   Sulfate [extracellular] + 2 Na+ [extracellular] <=> Sulfate [cytosol] + 2 Na+ [cytosol]

23. sulfate transport in via proton symport, EC 2.A.53.-.-
   Sulfate [extracellular] + H+ [extracellular] <=> Sulfate [cytosol] + H+ [cytosol]

24. Monosaccharide-Transporting Atpase, EC 3.6.3.17
   Thyminose [extracellular] + H2O [extracellular] + ATP [cytosol] => ADP [cytosol] + Phosphate [cytosol] + H+ [cytosol] + Thyminose [cytosol]

25. calcium (Ca+2) transport via diffusion (extracellular to periplasm)
   Ca2+ [extracellular] <=> Ca2+ [cytosol]

26. Nitrite Transport In Via Proton Symport, Reversible
   Nitrite [extracellular] + H+ [extracellular] <=> H+ [cytosol] + Nitrite [cytosol]

27. -
   5-Hydroxyisourate [extracellular] <=> 5-Hydroxyisourate [cytosol]

28. Nonpolar-Amino-Acid-Transporting Atpase, EC 3.6.3.22
   H2O [extracellular] + ATP [cytosol] + L-Tryptophan [extracellular] => ADP [cytosol] + Phosphate [cytosol] + L-Tryptophan [cytosol] + H+ [cytosol]

29. Thiamine Transport Via Abc System, EC 7.6.2.p
   Thiamin [extracellular] + H2O [extracellular] + ATP [cytosol] => ADP [cytosol] + Phosphate [cytosol] + H+ [cytosol] + Thiamin [cytosol]

30. Folate Transport (Plasma Membrane)
   Folate [extracellular] <=> Folate [cytosol]

31. L-Valine Transport In Via Sodium Symport
   L-Valine [extracellular] + Na+ [extracellular] <=> L-Valine [cytosol] + Na+ [cytosol]

32. Nicotinamide Transport
   Nicotinamide [extracellular] <=> Nicotinamide [cytosol]

33. Cotransport of L-methionine and H+
   2 L-Methionine [extracellular] + 2 H+ [extracellular] <=> 2 L-Methionine [cytosol] + 2 H+ [cytosol]

34. aspartate-glutamate peroxisomal shuttle
   L-Glutamate [extracellular] + L-Aspartate [extracellular] <=> L-Glutamate [cytosol] + L-Aspartate [cytosol]

35. Trans-Rxnbwi-115637.Ce.Maizeexp.Thr_Thr
   H+ [extracellular] + L-Threonine [extracellular] <=> H+ [cytosol] + L-Threonine [cytosol]

36. Cotransport of L-alanine and H+
   2 L-Alanine [extracellular] + 2 H+ [extracellular] <=> 2 L-Alanine [cytosol] + 2 H+ [cytosol]

37. Trans-Rxnbwi-115362.Ce.Maizeexp.Asn_Asn
   L-Asparagine [extracellular] <=> L-Asparagine [cytosol]

38. Cotransport of L-glycine and H+
   2 Glycine [extracellular] + 2 H+ [extracellular] <=> 2 Glycine [cytosol] + 2 H+ [cytosol]

39. sodium independent glutamine/arginine exchange
   L-Arginine [extracellular] + L-Glutamine [extracellular] <=> L-Arginine [cytosol] + L-Glutamine [cytosol]

40. L-Lysine Transport Out Via Proton Antiport Reversible
   L-Lysine [extracellular] + H+ [extracellular] <=> L-Lysine [cytosol] + H+ [cytosol]

41. L-Isoleucine Transport In Via Sodium Symport
   L-Isoleucine [extracellular] + Na+ [extracellular] <=> L-Isoleucine [cytosol] + Na+ [cytosol]

42. Cotransport of L-serine and H+
   2 L-Serine [extracellular] + 2 H+ [extracellular] <=> 2 L-Serine [cytosol] + 2 H+ [cytosol]

Subsystem: Transport